# A0A8I5ZWE4
Organism: Rattus norvegicus (translated from human by orthology)
Evidence: text mining, prediction, high-throughput screens or automatic expansion of pathway diagrams; not curated as such by hand
Identifier: A0A8I5ZWE4

Text-mined or predicted regulation:
Transcription factors without a cited paper, each regulates transcription of A0A8I5ZWE4: A0A8I5ZMQ8, Egr1, Hnf4a, Tfap2c [PAZAR, DoRothEA confidence D]; Ep300 [ENCODE-distal]; Nfic [RegNetwork, TRED, DoRothEA confidence D]